# Lipid phosphate phosphohydrolase 1 (Phospholipid phosphatase homolog 1.2 homolog, plpp-1.2, UniProt Q10022)

Organism: Caenorhabditis elegans
EC: 3.1.3.-

## Reactions catalysed
PA(16:0/16:0) + Water => DG(16:0/16:0/0:0) + Phosphate
Sphinganine 1-phosphate + Water => Sphinganine + Phosphate
Sphingosine + Phosphate => Sphingosine 1-phosphate + Water
CerP(d18:1/18:0) + Water => Ceramide (d18:1/18:0) + Phosphate
1-alkyl-2-acylglycerol 3 phosphate(18:0/20:4) + Water => 1-alkyl-2-acylglycerol + Phosphate